PH01000242G0460 targets
Phyllostachys heterocycla, PlantRegMap

Method: promoter motif matches that lie in conserved elements or pass the FunTFBS conservation filter

Targets with a functional binding site (FunTFBS) (14):
PH01003192G0120, PH01001937G0240, PH01000627G0550, PH01000608G0040, PH01000104G0200, PH01000264G0790, PH01000158G0660, PH01004961G0060, PH01001042G0030, PH01002999G0080, PH01001226G0080, PH01002812G0170, PH01001575G0070, PH01001117G0110

Targets with a motif in a conserved element (53):
PH01001506G0400, PH01003304G0090, PH01002626G0310, PH01000009G2680, PH01000357G1080, PH01000974G0510, PH01001197G0310, PH01000000G5200, PH01003660G0120, PH01003243G0180, PH01001371G0320, PH01001249G0330, PH01000053G1380, PH01005189G0060, PH01001174G0310, PH01000147G0200, PH01005165G0030, PH01000028G0070, PH01002423G0120, PH01000117G0110, PH01001731G0110, PH01000595G0520, PH01001214G0570, PH01005246G0060, PH01006716G0040,
PH01000413G0620, PH01005628G0040, PH01004591G0080, PH01001473G0280, PH01000570G0640, PH01000117G0120, PH01000010G0730, PH01000569G0270, PH01002313G0280, PH01000025G1810, PH01000867G0210, PH01003137G0180, PH01000716G0610, PH01000291G0470, PH01005439G0040, PH01001343G0080, PH01003968G0140, PH01005959G0040, PH01000254G0440, PH01000659G0110, PH01000104G0710, PH01001245G0310, PH01002526G0340, PH01000538G0540, PH01000899G0110,
PH01001021G0380, PH01000503G0480, PH01000804G0030
